# Carbapenem biosynthesis - Anoxybacillus flavithermus
KEGG pathway afl00332
Organism: Anoxybacillus flavithermus (Prokaryotes > Bacteria > Bacilli > Anoxybacillus)
The steps and any description are KEGG's general ones. This genome's genes are matched to them by orthology.
Class: Metabolism > Biosynthesis of other secondary metabolites

Carbapenems are broad-spectrum beta-lactam antibiotics, which are often considered as the antibiotics of last resort. A naturally occurring carbapenem, thienamycin, was first discovered in Streptomyces cattleya. This diagram shows how a simple carbapenem, carbapenem-3-carboxylate, is synthesized from malonyl-CoA and pyrroline-5-carboxylate. For structurally complex carbapenems, such as thienamycin, olivanic acid, epi-thienamycin and carbapenems of the OA-6129 group, uncertainty remains about the mechanism and timing for the inversion of the C-5 carbapenam bridgehead, the desaturation of the C-2/C-3 bond and the attachment of the C-2 and C-6 side chains.

## Reactions
  L-Glutamate => L-Glutamyl 5-phosphate. ATP + L-Glutamate <=> ADP + L-Glutamyl 5-phosphate (R00239, EC 2.7.2.11). Catalysed by glutamate 5-kinase: proB (Aflv_1272).
  L-Glutamyl 5-phosphate => L-Glutamate 5-semialdehyde. L-Glutamate 5-semialdehyde + Orthophosphate + NADP+ <=> L-Glutamyl 5-phosphate + NADPH + H+ (R03313, EC 1.2.1.41). Catalysed by glutamate-5-semialdehyde dehydrogenase: proA (Aflv_1271).
